Arginine and proline metabolism in Staphylococcus arlettae CVD059
Subsystem of AGORA2 Staphylococcus arlettae CVD059, a genome-scale metabolic model of Staphylococcus arlettae CVD059, version 2.01. It holds 30 reactions and 30 genes.

1. 1-Pyrroline-4-hydroxy-2-carboxylate aminohydrolase (decyclizing) (1P4H2CBXLAH), EC 3.5.4.22
   1-Pyrroline-4-hydroxy-2-carboxylate + H2O + H+ ⇌ 2,5-Dioxopentanoate + Ammonium  (cytosol)
   Genes: g.25560.CDS.1294

2. acetylornithine transaminase (ACOTA), EC 2.6.1.11
   N(2)-acetyl-L-ornithine + 2-Oxoglutarate ⇌ 2-acetamido-5-oxopentanoate + L-glutamate  (cytosol)
   Genes: 1212545.3.79_7.peg

3. ornithine transacetylase (ORNTAC), EC 2.3.1.35
   N(2)-acetyl-L-ornithine + L-glutamate ⇌ N-acetyl-L-glutamate(2-) + Ornithine  (cytosol)
   Genes: 1212545.3.76_17.peg or 1212545.3.808_17.peg

4. acetylglutamate kinase (ACGK), EC 2.7.2.8
   N-acetyl-L-glutamate(2-) + ATP → N-acetyl-L-gamma-glutamyl phosphate(3-) + ADP  (cytosol)
   Genes: 1212545.3.78_19_1.peg

5. putative succinylornthine synthesis (hypothetical reaction) (HYPSUCORNS)
   Ornithine + Succinate → H2O + N2-Succinyl-L-ornithine  (cytosol)

6. ornithine cyclodeaminase (ORNCD), EC 4.3.1.12
   Ornithine → Ammonium + L-proline  (cytosol)
   Genes: 1212545.3.2003.peg or 1212545.3.706.peg

7. L-ProlineNADP+ 5-oxidoreductase (P5CRyr), EC 1.5.1.2
   NADP+ + L-proline ⇌ 1-Pyrroline-5-carboxylate + 2 H+ + NADPH  (cytosol)
   Genes: 1212545.3.peg.2524

8. L-ProlineNAD+ 5-Oxidoreductase (PRO1x), EC 1.5.1.2, 1.5.99.8
   NAD+ + L-proline → 1-Pyrroline-5-carboxylate + 2 H+ + NADH  (cytosol)
   Genes: g.25560.CDS.2382

9. Proline Dehydrogenase (PROD2), EC 1.5.-.-, 1.5.99.8
   FAD + L-proline → 1-Pyrroline-5-carboxylate + FADH2 + H+  (cytosol)
   Genes: g.25560.CDS.1282

10. ornithine transaminase (ORNTA), EC 2.6.1.13
   2-Oxoglutarate + Ornithine → L-Glutamate 5-semialdehyde + L-glutamate  (cytosol)
   Genes: g.25560.CDS.74

11. allophanate hydrolase (ALPHNH), EC 3.5.1.54
   Allophanate + H2O + 3 H+ → 2 CO2 + 2 Ammonium  (cytosol)
   Genes: (g.25560.CDS.924 or g.25560.CDS.1952) and (g.25560.CDS.1801 or g.25560.CDS.717)

12. amidase (AMID), EC 3.5.1.4
   4-Guanidinobutanamide + H2O → 4-Guanidinobutanoate + Ammonium  (cytosol)
   Genes: g.25560.CDS.129

13. amidase (AMID2), EC 3.5.1.4
   H2O + 2-Phenylacetamide → Ammonium + phenylacetate  (cytosol)
   Genes: g.25560.CDS.129

14. amidase (AMID4), EC 3.5.1.4
   Acetamide + H2O → Acetate + Ammonium  (cytosol)
   Genes: g.25560.CDS.129

15. amidase (AMID5), EC 3.5.1.4
   Acrylamide + H2O → acrylate + Ammonium  (cytosol)
   Genes: g.25560.CDS.129

16. arginine decarboxylase (ARGDC), EC 4.1.1.19
   L-arginine + H+ → agmatinium(2+) + CO2  (cytosol)
   Genes: g.25560.CDS.1116

17. agmatinase (AGMT), EC 3.5.3.11
   agmatinium(2+) + H2O → Putrescine + Urea  (cytosol)
   Genes: g.25560.CDS.1802 or g.25560.CDS.837

18. Carbamate kinase (CBMK)
   ATP + CO2 + Ammonium → ADP + Carbamoyl phosphate + 2 H+  (cytosol)
   Genes: g.25560.CDS.1244

19. N-acetylornithine carbamoyltransferase (ACOCT), EC 2.1.3.9
   N(2)-acetyl-L-ornithine + Carbamoyl phosphate → N-Acetyl-L-citrulline + phosphate  (cytosol)
   Genes: 1212545.3.peg.68

20. L-Erythro-4-Hydroxyglutamate:2-Oxoglutarate Aminotransferase (EHGLAT), EC 2.6.1.1
   2-Oxoglutarate + erythro-4-hydroxy-L-glutamate(1-) → 4-hydroxy-2-oxoglutarate(2-) + L-glutamate  (cytosol)
   Genes: g.25560.CDS.648 or g.25560.CDS.818 or g.25560.CDS.81

21. 2-dehydro-3-deoxy-phosphogluconate aldolase (DDPGA), EC 4.1.2.14
   4-hydroxy-2-oxoglutarate(2-) ⇌ glyoxylate + Pyruvate  (cytosol)
   Genes: (unknown gene and g.25560.CDS.1742) or g.25560.CDS.1742

22. gamma-glutamyl-gamma aminobutyric acid dehydrogenase (GGGABADr), EC 1.2.1.-
   gamma-glutamyl-gamma-butyraldehyde + H2O + NADP+ ⇌ gamma-glutamyl-gamma aminobutyric acid + 2 H+ + NADPH  (cytosol)
   Genes: g.25560.CDS.2322

23. Gamma-glutamyl-gamma aminobutyric acid dehydrogenase, NAD (GGGABARr), EC 1.2.1.-
   gamma-glutamyl-gamma-butyraldehyde + H2O + NAD+ ⇌ gamma-glutamyl-gamma aminobutyric acid + 2 H+ + NADH  (cytosol)
   Genes: g.25560.CDS.2322

24. methylthioadenosine nucleosidase (MTAN), EC 3.2.2.16
   5-Methylthioadenosine + H2O → 5-Methylthio-D-ribose + Adenine  (cytosol)
   Genes: g.25560.CDS.1249 and g.25560.CDS.1249

25. Nitric Oxide Synthase (Intermediate Forming) (NOS1), EC 1.14.13.39
   L-arginine + H+ + NADPH + O2 → H2O + NADP+ + N-(omega)-Hydroxyarginine  (cytosol)
   Genes: g.25560.CDS.135

26. N-(omega)-Hydroxyarginine,NADPH:oxygen oxidoreductase (nitric-oxide-forming) (NWHARGOX), EC 1.14.13.165
   NADPH + 2 N-(omega)-Hydroxyarginine + 2 O2 → 2 L-citrulline + 2 H2O + H+ + NADP+ + 2 Nitric oxide  (cytosol)
   Genes: g.25560.CDS.135

27. Proline dehydrogenase (trans-4-Hydroxy-L-proline) (PROD3), EC 1.5.99.8
   trans-4-hydroxy-L-proline + FAD ⇌ L-1-Pyrroline-3-hydroxy-5-carboxylate + FADH2 + H+  (cytosol)
   Genes: g.25560.CDS.1282 or g.25560.CDS.801

28. Spermidine acetyltransferase (SPMDAT1), EC 2.3.1.57
   Acetyl-CoA + Spermidine → N(1)-acetylspermidinium(2+) + CoA + H+  (cytosol)
   Genes: g.25560.CDS.1259

29. Spermidine acetyltransferase (N8) (SPMDAT2), EC 2.3.1.57, 2.6.1.29
   Acetyl-CoA + Spermidine → CoA + H+ + N(8)-acetylspermidinium(2+)  (cytosol)
   Genes: g.25560.CDS.1259

30. N-succinyl-L-citrulline desuccinylase (spontaneous) (SUCCITRDSs)
   H2O + N-succinyl-L-citrulline → L-citrulline + H+ + Succinate  (cytosol)